ECM-receptor interaction - Eptesicus fuscus (big brown bat)
KEGG pathway efus04512
Organism: Eptesicus fuscus (big brown bat) (Eukaryotes > Animals > Mammals > Chiroptera)
The steps and any description are KEGG's general ones. This genome's genes are matched to them by orthology.
Class: Environmental Information Processing > Signaling molecules and interaction

## Interactions and regulation (reference wiring, genes placed by orthology)
Key: -> activation, -| inhibition, => induced expression, =| repressed expression, --- binding, -+- dissociation, ..> indirect effect, -/- lost interaction, ... state change.
COL1A2 group (COL1A2, COL1A1, COL2A1, COL4A1, COL4A2, COL4A3, COL4A4, COL4A5, COL4A6, COL6A3, COL6A2, COL6A1, COL6A6, COL6A5, COL9A1, COL9A2, COL9A3, 103299842 [COL6A]) -> the complex of ITGB1 + ITGA1
LAMC1 group (LAMC1, LAMB1, LAMA2, LAMA1, LAMA3, LAMA5, LAMA4, LAMB2, LAMB3, LAMB4, LAMC2, LAMC3, 103300702 [LAMB2]) -> the complex of ITGB1 + ITGA1
COL1A2 group -> the complex of ITGA2 + ITGB1
LAMC1 group -> the complex of ITGA2 + ITGB1
FN1 -> the complex of ITGA8 + ITGB1
VTN -> the complex of ITGA8 + ITGB1
TNR group (TNR, TNN, TNC, TNXB) -> the complex of ITGA8 + ITGB1
the complex of NPNT + FREM1/FREM2 + FRAS1 -> the complex of ITGA8 + ITGB1
VTN -> the complex of ITGAV + ITGB3
FN1 -> the complex of ITGAV + ITGB3
VWF -> the complex of ITGAV + ITGB3
SPP1 -> the complex of ITGAV + ITGB3
IBSP -> the complex of ITGAV + ITGB3
DMP1 -> the complex of ITGAV + ITGB3
MEPE -> the complex of ITGAV + ITGB3
COL1A2 group -> CD44
CD44 is linked to Hyaluronic acid via Hyaluronic acid
FN1 -> CD44
LAMC1 group -> CD44
COL1A2 group -> SDC1/SDC4
FN1 -> SDC1/SDC4
CHAD -> the complex of ITGA2 + ITGB1
LAMC1 group -> the complex of ITGA3 + ITGB1
RELN -> the complex of ITGA3 + ITGB1
THBS1 group (THBS1, THBS3, COMP, THBS2, THBS4) -> the complex of ITGA3 + ITGB1
COL1A2 group -> the complex of ITGA3 + ITGB1
TNR group -> the complex of ITGA9 + ITGB1
SPP1 -> the complex of ITGA9 + ITGB1
COL1A2 group -> the complex of ITGA9 + ITGB1
LAMC1 group -> the complex of ITGA9 + ITGB1
TNR group -> the complex of ITGAV + ITGB3
THBS1 group -> the complex of ITGAV + ITGB3
VTN -> the complex of ITGA2B + ITGB3
FN1 -> the complex of ITGA2B + ITGB3
VWF -> the complex of ITGA2B + ITGB3
THBS1 group -> the complex of ITGA2B + ITGB3
THBS1 group -> SDC1/SDC4
TNR group -> SDC1/SDC4
LAMC1 group -> SV2A/SV2B/SV2C
FN1 -> the complex of ITGA3 + ITGB1
FN1 -> the complex of ITGA4 + ITGB1
SPP1 -> the complex of ITGA4 + ITGB1
COL1A2 group -> the complex of ITGA10 + ITGB1
COL1A2 group -> the complex of ITGA11 + ITGB1
FN1 -> the complex of ITGAV + ITGB1
VTN -> the complex of ITGAV + ITGB5
IBSP -> the complex of ITGAV + ITGB5
SPP1 -> the complex of ITGAV + ITGB5
FN1 -> the complex of ITGB6 + ITGAV
THBS1 group -> CD36
VWF -> the complex of GP9 + GP1BB + GP1BA + GP5
COL1A2 group -> GP6
FN1 -> the complex of ITGA5 + ITGB1
LAMC1 group -> the complex of ITGA6 + ITGB1
SPP1 -> the complex of ITGAV + ITGB1
VTN -> the complex of ITGAV + ITGB1
DSPP -> the complex of ITGAV + ITGB1
TNR group -> the complex of ITGB6 + ITGAV
COL1A2 group -> the complex of ITGB8 + ITGAV
FN1 -> the complex of ITGB8 + ITGAV
LAMC1 group -> the complex of ITGB8 + ITGAV
DSPP -> the complex of ITGB6 + ITGAV
LAMC1 group -> DAG1
AGRN -> DAG1
HSPG2 -> DAG1
THBS1 group -> CD47/103304301 [CD47]
LAMC1 group -> the complex of ITGA7 + ITGB1
FN1 -> the complex of ITGA4 + ITGB7
VTN -> the complex of ITGB8 + ITGAV
LAMC1 group -> the complex of ITGB4 + ITGA6
HMMR is linked to Hyaluronic acid via Hyaluronic acid

## Genes
VWF (103288998): von Willebrand factor [K03900]
THBS3 (103298897): thrombospondin-3 isoform X1 [K04659]
COMP (103299530): cartilage oligomeric matrix protein [K04659]
THBS2 (103299845): thrombospondin-2 isoform X1 [K04659]
THBS4 (103305350): thrombospondin-4 [K04659]
LAMC1 (103290016): laminin subunit gamma-1 [K05635]
LAMB1 (103293759): laminin subunit beta-1 [K05636]
LAMA2 (103285152): laminin subunit alpha-2 [K05637]
LAMA1 (103304570): laminin subunit alpha-1 [K05637]
FN1 (103289335): fibronectin isoform X1 [K05717]
ITGB1 (103299452): integrin beta-1 isoform X1 [K05719]
COL1A2 (103292730): collagen alpha-2(I) chain [K06236]
COL1A1 (103297064): collagen alpha-1(I) chain [K06236]
COL4A1 (103288231): collagen alpha-1(IV) chain [K06237]
COL4A2 (103288305): collagen alpha-2(IV) chain [K06237]
COL4A3 (103289387): collagen alpha-3(IV) chain [K06237]
COL4A4 (103289388): collagen alpha-4(IV) chain [K06237]
COL4A5 (103299486): collagen alpha-5(IV) chain isoform X1 [K06237]
COL4A6 (103299489): collagen alpha-6(IV) chain [K06237]
COL6A3 (103283222): collagen alpha-3(VI) chain [K06238]
COL6A2 (103289767): collagen alpha-2(VI) chain isoform X1 [K06238]
COL6A1 (103289864): collagen alpha-1(VI) chain [K06238]
COL6A6 (103296627): collagen alpha-6(VI) chain [K06238]
COL6A5 (103296633): collagen alpha-5(VI) chain [K06238]
103299842: collagen type VI alpha [K06238]
LAMA3 (103292196): laminin subunit alpha-3 isoform X1 [K06240]
LAMA5 (103300280): laminin subunit alpha-5 [K06240]
LAMA4 (103302909): laminin subunit alpha-4 [K06241]
LAMB2 (103298900): laminin subunit beta-2 [K06243]
103300702: laminin, beta 2 [K06243]
LAMB3 (103290074): laminin subunit beta-3 [K06244]
LAMB4 (103293765): laminin subunit beta-4 [K06245]
LAMC2 (103290017): laminin subunit gamma-2 [K06246]
LAMC3 (103296167): laminin subunit gamma-3 [K06247]
CHAD (103297056): chondroadherin [K06248]
RELN (103293480): reelin isoform X2 [K06249; EC 3.4.21.-]
SPP1 (103287865): osteopontin isoform X1 [K06250]
VTN (103291706): vitronectin [K06251]
TNR (103289983): tenascin-R [K06252]
TNN (103290097): tenascin-N [K06252]
TNC (103295667): tenascin isoform X2 [K06252]
TNXB (103300518): tenascin-X [K06252]
IBSP (103287868): bone sialoprotein 2 [K06253]
AGRN (103295349): agrin [K06254]
HSPG2 (103292084): basement membrane-specific heparan sulfate proteoglycan core protein [K06255]
CD44 (103290879): CD44 antigen [K06256]
SDC1 (103283167): syndecan-1 isoform X1 [K06257]
SV2A (103298955): MFS transporter, VNT family, synaptic vesicle glycoprotein 2 [K06258]
SV2B (103299628): MFS transporter, VNT family, synaptic vesicle glycoprotein 2 [K06258]
SV2C (103305200): MFS transporter, VNT family, synaptic vesicle glycoprotein 2 [K06258]
CD36 (103293278): platelet glycoprotein 4 [K06259]
GP5 (103295208): platelet glycoprotein V [K06260]
GP1BA (103299856): platelet glycoprotein Ib alpha chain [K06261]
GP1BB (103287196): platelet glycoprotein Ib beta chain [K06262]
GP9 (103285897): platelet glycoprotein IX [K06263]
GP6 (103303383): platelet glycoprotein VI [K06264]
DAG1 (103298814): dystroglycan 1 [K06265]
CD47 (103290758): leukocyte surface antigen CD47 isoform X3 [K06266]
103304301: leukocyte surface antigen CD47-like isoform X1 [K06266]
HMMR (103291626): hyaluronan mediated motility receptor [K06267]
ITGA2B (103293222): integrin alpha-IIb [K06476]
ITGA1 (103298091): integrin alpha-1 [K06480]
ITGA2 (103298090): integrin alpha-2 [K06481]
ITGA3 (103297069): integrin alpha-3 [K06482]
ITGA4 (103283472): integrin alpha-4 isoform X2 [K06483]
ITGA5 (103285371): integrin alpha-5 [K06484]
ITGA6 (103283312): integrin alpha-6 isoform X1 [K06485]
ITGAV (103290656): integrin alpha-V [K06487]
ITGB3 (103293159): integrin beta-3 [K06493]
ITGB4 (103298282): integrin beta-4 isoform X3 [K06525]
ITGA7 (103292531): integrin alpha-7 isoform X1 [K06583]
ITGA8 (103294018): integrin alpha-8 [K06584]
ITGA9 (103298209): integrin alpha-9 [K06585]
ITGA10 (103296529): integrin alpha-10 isoform X1 [K06586]
ITGA11 (103283776): integrin alpha-11 [K06587]
ITGB5 (103298729): integrin beta-5 isoform X1 [K06588]
ITGB6 (103283378): integrin beta-6 [K06589]
ITGB7 (103285555): integrin beta-7 isoform X1 [K06590]
ITGB8 (103292129): integrin beta-8 [K06591]
NPNT (103293863): nephronectin [K06824]
COL9A1 (103284413): collagen alpha-1(IX) chain [K08131]
COL9A2 (103294776): collagen alpha-2(IX) chain [K08131]
COL9A3 (103300242): collagen alpha-3(IX) chain [K08131]
SDC4 (103304150): syndecan-4 [K16338]
THBS1 (103287300): thrombospondin-1 [K16857]
COL2A1 (103285236): collagen alpha-1(II) chain [K19719]
DMP1 (103287981): dentin matrix acidic phosphoprotein 1 [K23328]
FRAS1 (103287916): extracelluar matrix protein FRAS1 [K23379]
FREM1 (103289174): FRAS1-related extracelluar matrix protein 1/2 [K23380]
FREM2 (103303422): FRAS1-related extracelluar matrix protein 1/2 [K23380]
DSPP (103287982): dentin sialophosphoprotein [K23573]
MEPE (103287866): matrix extracellular phosphoglycoprotein [K26442]
